Regulon: Thhalv10018189m.g targets
Species: Eutrema salsugineum
Database: PlantRegMap
Method: promoter scan with the factor's binding motif, no further support

Genes with the motif in their promoter (129):
Thhalv10018491m.g, Thhalv10018035m.g, Thhalv10001871m.g, Thhalv10010085m.g, Thhalv10024435m.g, Thhalv10015402m.g, Thhalv10011242m.g, Thhalv10024511m.g, Thhalv10023673m.g, Thhalv10009216m.g, Thhalv10020111m.g, Thhalv10027972m.g, Thhalv10003090m.g, Thhalv10002855m.g, Thhalv10015051m.g, Thhalv10022002m.g, Thhalv10003234m.g, Thhalv10000920m.g, Thhalv10023449m.g, Thhalv10015903m.g, Thhalv10022140m.g, Thhalv10017924m.g, Thhalv10023727m.g, Thhalv10027231m.g, Thhalv10027017m.g,
Thhalv10021794m.g, Thhalv10028372m.g, Thhalv10020466m.g, Thhalv10026983m.g, Thhalv10024876m.g, Thhalv10021255m.g, Thhalv10003740m.g, Thhalv10022917m.g, Thhalv10023193m.g, Thhalv10027153m.g, Thhalv10003702m.g, Thhalv10024067m.g, Thhalv10020103m.g, Thhalv10002264m.g, Thhalv10012100m.g, Thhalv10007204m.g, Thhalv10013215m.g, Thhalv10011023m.g, Thhalv10013343m.g, Thhalv10026649m.g, Thhalv10019730m.g, Thhalv10006652m.g, Thhalv10002728m.g, Thhalv10014554m.g, Thhalv10004973m.g,
Thhalv10013632m.g, Thhalv10012512m.g, Thhalv10014413m.g, Thhalv10022678m.g, Thhalv10011557m.g, Thhalv10025897m.g, Thhalv10017594m.g, Thhalv10024693m.g, Thhalv10009545m.g, Thhalv10016514m.g, Thhalv10019344m.g, Thhalv10011132m.g, Thhalv10028007m.g, Thhalv10024630m.g, Thhalv10012091m.g, Thhalv10022240m.g, Thhalv10025361m.g, Thhalv10012152m.g, Thhalv10028995m.g, Thhalv10019887m.g, Thhalv10003727m.g, Thhalv10005021m.g, Thhalv10001085m.g, Thhalv10016943m.g, Thhalv10021310m.g,
Thhalv10011907m.g, Thhalv10017958m.g, Thhalv10017646m.g, Thhalv10027417m.g, Thhalv10004305m.g, Thhalv10000629m.g, Thhalv10027968m.g, Thhalv10000498m.g, Thhalv10020633m.g, Thhalv10029435m.g, Thhalv10028318m.g, Thhalv10005484m.g, Thhalv10010584m.g, Thhalv10007253m.g, Thhalv10023398m.g, Thhalv10017850m.g, Thhalv10029369m.g, Thhalv10028429m.g, Thhalv10021202m.g, Thhalv10027113m.g, Thhalv10004979m.g, Thhalv10005573m.g, Thhalv10002715m.g, Thhalv10000111m.g, Thhalv10014434m.g,
Thhalv10025565m.g, Thhalv10008578m.g, Thhalv10000022m.g, Thhalv10025115m.g, Thhalv10007384m.g, Thhalv10022192m.g, Thhalv10017206m.g, Thhalv10010903m.g, Thhalv10028081m.g, Thhalv10000232m.g, Thhalv10000775m.g, Thhalv10015450m.g, Thhalv10003997m.g, Thhalv10003849m.g, Thhalv10028134m.g, Thhalv10002199m.g, Thhalv10025024m.g, Thhalv10000122m.g, Thhalv10016972m.g, Thhalv10009315m.g, Thhalv10025025m.g, Thhalv10001617m.g, Thhalv10014645m.g, Thhalv10001923m.g, Thhalv10016932m.g,
Thhalv10000449m.g, Thhalv10021764m.g, Thhalv10006395m.g, Thhalv10000816m.g
